Organism: Hominimerdicola alba SY3. Proteins placed by automatic annotation (unreviewed entries).

Sub-pathway: S-adenosyl-L-methionine from L-methionine
Step 1 of 1: methionine adenosyltransferase (EC 2.5.1.6). Genes: metK (RASY3_10645, A0A011WMT1)
  L-methionine + ATP + H2O = S-adenosyl-L-methionine + phosphate + diphosphate [RHEA:21080]

Pathway: S-adenosyl-L-methionine biosynthesis (amino-acid biosynthesis) in Hominimerdicola alba SY3.
